MapMan bin: Protein homeostasis > protein quality control > ER Quality Control (ERQC) machinery > calnexin/calreticulin chaperone system > CNX-CRT cycle
Species: Secale cereale
Database: MapMan bin assignment (PLAZA 5.0)
Identifier: 19.1.1.1.1
Parent bin: Protein homeostasis > protein quality control > ER Quality Control (ERQC) machinery > calnexin/calreticulin chaperone system
Child terms with annotated genes: Protein homeostasis > protein quality control > ER Quality Control (ERQC) machinery > calnexin/calreticulin chaperone system > CNX-CRT cycle > lectin chaperone (CNX) (4); Protein homeostasis > protein quality control > ER Quality Control (ERQC) machinery > calnexin/calreticulin chaperone system > CNX-CRT cycle > lectin chaperone (CRT) (5)

Protein homeostasis > protein quality control > ER Quality Control (ERQC) machinery > calnexin/calreticulin chaperone system > CNX-CRT cycle > lectin chaperone (CNX) (4):
GWHGASIY030959, GWHGASIY030966, GWHGASIY030967, GWHGASIY043587

Protein homeostasis > protein quality control > ER Quality Control (ERQC) machinery > calnexin/calreticulin chaperone system > CNX-CRT cycle > lectin chaperone (CRT) (5):
- GWHGASIY022254
- GWHGASIY016994
- GWHGASIY013625
- GWHGASIY037317
- GWHGASIY037318
